Organism: Salvia bowleyana
Source: MapMan bin assignment (PLAZA 5.0)

Genes assigned to this bin (4):
SalBow3G3551 SalBow8G0230 SalBow4G3028 SalBow2G0818

MapMan bin: Carbohydrate metabolism > nucleotide sugar biosynthesis > UDP-D-xylose biosynthesis > UDP-D-glucuronic acid decarboxylase
Identifier: 3.13.5.1
Parent bin: Carbohydrate metabolism > nucleotide sugar biosynthesis > UDP-D-xylose biosynthesis
